# Two-component system - Saliniradius amylolyticus
KEGG pathway salh02020
Organism: Saliniradius amylolyticus (Prokaryotes > Bacteria > other Gammaproteobacteria > Saliniradius)
Projected from a reference pathway through KEGG orthologs, so not all of it need apply to this organism.
Class: Environmental Information Processing > Signal transduction

Interactions and regulation (reference wiring, genes placed by orthology):
* Orthophosphate is linked to phoR (relation type not given).
* phoR activates HMF8227_00610 [phoB] by phosphorylation.
* HMF8227_00610 [phoB] induces expression of phoA.
* Magnesium cation is linked to phoQ (relation type not given).
* phoQ activates HMF8227_01225 [phoP] by phosphorylation.
* Polymyxin B is linked to phoQ (relation type not given).
* Potassium cation is linked to envZ (relation type not given).
* envZ activates HMF8227_00127 [ompR] by phosphorylation.
* HMF8227_02058 [csrA] induces expression of HMF8227_02711 [barA].
* HMF8227_02711 [barA] activates HMF8227_01250 [uvrY] by phosphorylation.
* Ubiquinone/Menaquinone/2-Demethylmenaquinone inhibits arcB.
* arcB activates HMF8227_00297 [arcA] by phosphorylation.
* glnD activates HMF8227_02210 [glnB].
* HMF8227_02210 [glnB] activates glnL.
* glnL activates HMF8227_00146 [glnG] by phosphorylation.
* HMF8227_00146 [glnG] induces expression of glnA.
* Nitrogen is linked to glnL (relation type not given).
* HMF8227_02511 [rpoN] induces expression of HMF8227_02455 [pilA].
* glrK activates the complex of HMF8227_00347 [glrR] + HMF8227_02511 [rpoN] by phosphorylation.
* The complex of cheA/HMF8227_01633 [cheA]/HMF8227_02673 [cheA] + HMF8227_00154 [aer] group (HMF8227_00154 [aer], HMF8227_01067 [aer], HMF8227_01944 [aer], HMF8227_02970 [aer], HMF8227_00444 [mcp], HMF8227_00688 [mcp], HMF8227_01117 [mcp], HMF8227_01631 [mcp], HMF8227_01637 [mcp], HMF8227_01662 [mcp], HMF8227_02010 [mcp], HMF8227_02287 [mcp], HMF8227_02297 [mcp], HMF8227_02636 [mcp], HMF8227_02666 [mcp], HMF8227_02671 [mcp], HMF8227_02676 [mcp], HMF8227_02687 [mcp], HMF8227_02790 [mcp], HMF8227_02794 [mcp], HMF8227_02932 [mcp]) + HMF8227_00803 [cheW] group (HMF8227_00803 [cheW], HMF8227_00804 [cheW], HMF8227_01632 [cheW], HMF8227_02672 [cheW]) activates evgS group (evgS, cqsS, HMF8227_01874 [cheY], HMF8227_02675 [cheY]), cheB/HMF8227_01628 [cheB]/HMF8227_02668 [cheB] and HMF8227_00788 [cheV]/HMF8227_00827 [cheV] by phosphorylation.
* cheB/HMF8227_01628 [cheB]/HMF8227_02668 [cheB] inhibits HMF8227_00154 [aer] group by demethylation.
* cheR/HMF8227_01630 [cheR]/HMF8227_02670 [cheR] activates HMF8227_00154 [aer] group by methylation.
* HMF8227_02106 [flrA] induces expression of flrB.
* flrB activates HMF8227_02104 [flrC] by phosphorylation.
* HMF8227_02511 [rpoN] induces expression of flrB.
* HMF8227_01635 [hsbR] inhibits HMF8227_01636 [hsbA] by phosphorylation.
* HMF8227_01636 [hsbA] inhibits HMF8227_00825 [flgM].
* HMF8227_00825 [flgM] inhibits HMF8227_00797 [fliA].

Genes:
* phoR (HMF8227_00611): Histidine kinase [K07636; EC 2.7.13.3]
* HMF8227_00610: Phosphate regulon transcriptional regulatory protein [K07657]
* phoA (HMF8227_01088): Alkaline phosphatase [K01077; EC 3.1.3.1]
* HMF8227_00612: Phosphate-binding protein PstS [K02040]
* phoQ (HMF8227_01224): Histidine kinase [K07637; EC 2.7.13.3]
* HMF8227_01225: Transcriptional regulatory protein [K07660]
* envZ (HMF8227_00126): Histidine kinase [K07638; EC 2.7.13.3]
* HMF8227_00127: Transcriptional regulatory protein BaeR [K07659]
* HMF8227_01838: hypothetical protein [K07796]
* HMF8227_01837: Cation efflux system protein CusB [K07798]
* HMF8227_01836: Cation efflux system protein CusA [K07787]
* HMF8227_01133: Flagellin [K02406]
* HMF8227_01134: Flagellin [K02406]
* HMF8227_01135: Flagellin [K02406]
* HMF8227_01137: Flagellin [K02406]
* HMF8227_02108: Flagellin FljK [K02406]
* HMF8227_00797: RNA polymerase sigma factor FliA [K02405]
* HMF8227_01980: Motility protein [K02556]
* arcB (HMF8227_02522): Histidine kinase [K07648; EC 2.7.13.3]
* HMF8227_00297: Transcriptional regulatory protein SrrA [K07773]
* HMF8227_00080: Heme A synthase [K02259; EC 1.17.99.9]
* HMF8227_00001: Chromosomal replication initiator protein DnaA [K02313]
* HMF8227_02390: D-Ala-D-Ala dipeptidase [K08641; EC 3.4.13.22]
* sfcA (HMF8227_02180): Malate dehydrogenase (oxaloacetate-decarboxylating) [K00027; EC 1.1.1.38]
* HMF8227_01048: Glutathione import ATP-binding protein GsiA [K09697; EC 7.2.2.4]
* HMF8227_01049: ABC transporter permease protein NatB [K09696]
* HMF8227_02711: Histidine kinase [K07678; EC 2.7.13.3]
* HMF8227_01250: Chemotaxis response regulator protein-glutamate methylesterase of group 3 operon [K07689]
* HMF8227_02058: Carbon storage regulator like protein [K03563]
* HMF8227_02927: Beta-lactamase [K01467; EC 3.5.2.6]
* glnD (HMF8227_02156): [Protein-PII] uridylyltransferase [K00990; EC 2.7.7.59]
* HMF8227_02210: Nitrogen regulatory protein P-II [K04751]
* glnL (HMF8227_00145): Histidine kinase [K07708; EC 2.7.13.3]
* HMF8227_00146: Nitrogen regulation protein NR(I) [K07712]
* glnA (HMF8227_00143): Glutamate--ammonia ligase [K01915; EC 6.3.1.2]
* atoB (HMF8227_00690): Acetyl-CoA C-acetyltransferase [K00626; EC 2.3.1.9]
* HMF8227_01315: Acetyl-CoA C-acetyltransferase [K00626; EC 2.3.1.9]
* HMF8227_02511: RNA polymerase sigma-54 factor [K03092]
* HMF8227_02455: Pilin-like competence factor ComP [K02650]
* glrK (HMF8227_00345): Histidine kinase [K07711; EC 2.7.13.3]
* HMF8227_00347: putative transcriptional regulator ycf27 [K07715]
* cheR (HMF8227_00828): Protein-glutamate O-methyltransferase [K00575; EC 2.1.1.80]
* HMF8227_01630: Protein-glutamate O-methyltransferase [K00575; EC 2.1.1.80]
* HMF8227_02670: Protein-glutamate O-methyltransferase [K00575; EC 2.1.1.80]
* HMF8227_00444: Methyl-accepting chemotaxis serine transducer [K03406]
* HMF8227_00688: Blue-light-activated histidine kinase [K03406]
* HMF8227_01117: Methyl-accepting chemotaxis protein McpS [K03406]
* HMF8227_01631: Chemoreceptor McpA [K03406]
* HMF8227_01637: Putative sensory transducer protein [K03406]
* HMF8227_01662: Methyl-accepting chemotaxis protein McpB [K03406]
* HMF8227_02010: Transducer protein MpcT [K03406]
* HMF8227_02287: Methyl-accepting chemotaxis protein CtpH [K03406]
* HMF8227_02297: Methyl-accepting chemotaxis protein PctB [K03406]
* HMF8227_02636: Methyl-accepting chemotaxis protein PctB [K03406]
* HMF8227_02666: Methyl-accepting chemotaxis protein NahY [K03406]
* HMF8227_02671: Methyl-accepting chemotaxis protein NahY [K03406]
* HMF8227_02676: Methyl-accepting chemotaxis protein [K03406]
* HMF8227_02687: Putative methyl-accepting chemotaxis protein [K03406]
* HMF8227_02790: Methyl-accepting chemotaxis protein PctC [K03406]
* HMF8227_02794: Putative methyl-accepting chemotaxis AlkN [K03406]
* HMF8227_02932: Methyl-accepting chemotaxis protein PctB [K03406]
* HMF8227_00154: Chemoreceptor McpA [K03776]
* HMF8227_01067: Aerotaxis receptor [K03776]
* HMF8227_01944: Aerotaxis receptor [K03776]
* HMF8227_02970: Nitrogen fixation regulatory protein [K03776]
* HMF8227_00803: hypothetical protein [K03408]
* HMF8227_00804: Chemotaxis protein CheW [K03408]
* HMF8227_01632: Chemotaxis protein CheW [K03408]
* HMF8227_02672: putative chemotaxis protein CheW [K03408]
* cheA (HMF8227_00800): Histidine kinase [K03407; EC 2.7.13.3]
* HMF8227_01633: Histidine kinase [K03407; EC 2.7.13.3]
* HMF8227_02673: Histidine kinase [K03407; EC 2.7.13.3]
* evgS (HMF8227_00798): Histidine kinase [K03413]
* cqsS (HMF8227_01634): Polar-differentiation response regulator DivK [K03413]
* HMF8227_01874: Chemotaxis protein CheY [K03413]
* HMF8227_02675: Phosphate regulon transcriptional regulatory protein PhoB [K03413]
* cheB (HMF8227_00801): Protein-glutamate methylesterase [K03412; EC 3.1.1.61, 3.5.1.44]
* HMF8227_01628: Chemotaxis response regulator protein-glutamate methylesterase [K03412; EC 3.1.1.61, 3.5.1.44]
* HMF8227_02668: Protein-glutamate methylesterase [K03412; EC 3.1.1.61, 3.5.1.44]
* HMF8227_00788: Chemotaxis protein CheW [K03415]
* HMF8227_00827: Chemotaxis protein [K03415]
* HMF8227_00457: Monocarboxylate 2-oxoacid-binding periplasmic protein [K11688]
* HMF8227_02583: uncharacterized protein [K11688]
* HMF8227_00455: hypothetical protein [K11689]
* HMF8227_02582: Putative TRAP transporter small permease protein [K11689]
* HMF8227_00456: Ectoine TRAP transporter large permease protein TeaC [K11690]
* HMF8227_02581: uncharacterized protein [K11690]
* HMF8227_02106: Anaerobic nitric oxide reductase transcription regulator NorR [K10941]
* flrB (HMF8227_02105): Histidine kinase [K10942; EC 2.7.13.3]
* HMF8227_02104: Alginate biosynthesis transcriptional regulatory protein AlgB [K10943]
* glsA (HMF8227_02380): Glutaminase [K01425; EC 3.5.1.2]
* rip1 (HMF8227_02493): Quinol--cytochrome-c reductase [K00411; EC 7.1.1.8]
* HMF8227_02492: Cytochrome b/c1 [K00412]
* HMF8227_02491: Cytochrome c1 [K00413]
* ccoN (HMF8227_01475): Cytochrome-c oxidase [K00404; EC 7.1.1.9]
* HMF8227_01476: hypothetical protein [K00405]
* HMF8227_01477: hypothetical protein [K00407]
* HMF8227_01478: Cbb3-type cytochrome c oxidase subunit CcoP1 [K00406]
* cydA (HMF8227_01755): Cytochrome bd-II ubiquinol oxidase subunit [K00425; EC 7.1.1.7]
* cydB (HMF8227_01754): Cytochrome bd ubiquinol oxidase subunit [K00426; EC 7.1.1.7]
* HMF8227_00582: Outer membrane protein TolC [K12340]
* HMF8227_00707: Polysialic acid transport protein KpsD [K01991]
* HMF8227_01201: hypothetical protein [K01991]
* HMF8227_01338: Protein-tyrosine-phosphatase [K25307; EC 3.1.3.48]
* pleC (HMF8227_00341): Histidine kinase [K20975; EC 2.7.13.3]
* HMF8227_01635: hypothetical protein [K20977]
* HMF8227_01636: hypothetical protein [K20978]
* HMF8227_00825: hypothetical protein [K02398]
